Fatty Acid Metabolism in Nocardia speluncae NBRC 108251
Subsystem of EMBL GEMs Nocardia speluncae NBRC 108251, a genome-scale metabolic model of Nocardia speluncae NBRC 108251. It holds 13 reactions and 7 genes.
The model file names no subsystems; reactions are grouped by the subsystem or pathway that their identifiers have in BiGG, VMH, KEGG or MetaCyc, so a group may be only a fragment of its pathway.

1. Palmitoyl CoA desaturase  n C160CoA   n C161CoA (DESAT16), EC 1.14.19.1
   H+ + NADPH + O2 + Palmitoyl-CoA (n-C16:0CoA) -> 2 H2O + Hexadecenoyl-CoA (n-C16:1CoA) + NADP+  (cytosol)
   Genes: WP_068049179.1

2. Stearoyl CoA desaturase  n C180CoA   n C181CoA (DESAT18), EC 1.14.19.1
   H+ + NADPH + O2 + Stearoyl-CoA (n-C18:0CoA) -> 2 H2O + NADP+ + Octadecenoyl-CoA (n-C18:1CoA)  (cytosol)
   Genes: WP_068040749.1

3. FAO10
   ATP + 9 CoA + 7 FAD + 8 H2O + 8 NAD+ + Octadecenoate (n-C18:1) -> 9 Acetyl-CoA + AMP + 7 FADH2 + 8 H+ + 8 NADH + Diphosphate  (cytosol)
   Genes: WP_068043908.1 and WP_068044369.1 and WP_068046158.1 and WP_068046161.1

4. FAO11
   ATP + 8 CoA + 6 FAD + 7 H2O + Hexadecenoate (n-C16:1) + 7 NAD+ -> 8 Acetyl-CoA + AMP + 6 FADH2 + 7 H+ + 7 NADH + Diphosphate  (cytosol)
   Genes: WP_068043908.1 and WP_068044369.1 and WP_068046158.1 and WP_068046161.1

5. Fatty acid synthase  n C120 (FAS120), EC 2.3.1.85
   Decanoate (n-C10:0) + 3 H+ + Malonyl-CoA + 2 NADPH -> CO2 + CoA + Dodecanoate (n-C12:0) + H2O + 2 NADP+  (cytosol)

6. Fatty acid synthase  n C140 (FAS140), EC 2.3.1.85
   Dodecanoate (n-C12:0) + 3 H+ + Malonyl-CoA + 2 NADPH -> CO2 + CoA + H2O + 2 NADP+ + Tetradecanoate (n-C14:0)  (cytosol)
   Genes: WP_068049653.1

7. Fatty acid oxidation (tetradecanoate) (FAO1)
   ATP + 7 CoA + 6 FAD + 6 H2O + 6 NAD+ + Tetradecanoate (n-C14:0) -> 7 Acetyl-CoA + AMP + 6 FADH2 + 6 H+ + 6 NADH + Diphosphate  (cytosol)
   Genes: WP_068043908.1 and WP_068044369.1 and WP_068046158.1 and WP_068046161.1

8. PLCD
   H2O + Phosphatidyl 1D myo inositol -> 1,2-Diacyl-sn-glycerol (dihexadecanoyl, n-C16:0) + H+ + 1D-myo-Inositol 1-phosphate  (cytosol)

9. PLIPA1E160, EC 3.1.1.32
   H2O + Phosphatidylethanolamine (dihexadecanoyl, n-C16:0) -> 2-Acyl-sn-glycero-3-phosphoethanolamine (n-C16:0) + H+ + Hexadecanoate (n-C16:0)  (cytosol)

10. Fatty acid oxidation (n-C16:0) (FAO2)
   ATP + 8 CoA + 7 FAD + 7 H2O + Hexadecanoate (n-C16:0) + 7 NAD+ -> 8 Acetyl-CoA + AMP + 7 FADH2 + 7 H+ + 7 NADH + Diphosphate  (cytosol)
   Genes: WP_068043908.1 and WP_068044369.1 and WP_068046158.1 and WP_068046161.1

11. PLIPA1E180, EC 3.1.1.32
   H2O + Phosphatidylethanolamine (dioctadecanoyl, n-C18:0) -> 2-Acyl-sn-glycero-3-phosphoethanolamine (n-C18:0) + H+ + Octadecanoate (n-C18:0)  (cytosol)

12. Fatty acid oxidation (octadecanoate) (FAO3)
   ATP + 9 CoA + 8 FAD + 8 H2O + 8 NAD+ + Octadecanoate (n-C18:0) -> 9 Acetyl-CoA + AMP + 8 FADH2 + 8 H+ + 8 NADH + Diphosphate  (cytosol)
   Genes: WP_068043908.1 and WP_068044369.1 and WP_068046158.1 and WP_068046161.1

13. FAS200
   3 H+ + Malonyl-CoA + 2 NADPH + Octadecanoate (n-C18:0) -> CO2 + CoA + H2O + 2 NADP+ + Arachidic acid  (cytosol)

Genes: WP_068049179.1, WP_068040749.1, WP_068043908.1, WP_068044369.1, WP_068046158.1, WP_068046161.1, WP_068049653.1